Gut microbiome atlas model msp_0114, a genome-scale metabolic model of Bacteroides coprophilus (metagenomic species pangenome msp_0114): subsystems with one or two reactions
The model file names no subsystems; reactions are grouped by the subsystem or pathway that their identifiers have in BiGG, VMH, KEGG or MetaCyc, so a group may be only a fragment of its pathway.

(aminomethyl)phosphonate degradation
- H2O + PPi => 2 Phosphate + 2 H+ in the cytosol. Pyrophosphate phosphohydrolase (EC 3.6.1.1), no gene assigned.

Tropane, piperidine and pyridine alkaloid biosynthesis
- 2 Putrescine <=> NH3 + Homospermidine in the cytosol. Putrescine:putrescine 4-aminobutyltransferase (ammonia-forming) (EC 2.5.1.44), no gene assigned.
- NADPH + H+ + Tropinone => NADP + Tropine in the cytosol. pseudotropine:NADP+ 3-oxidoreductase (EC 1.1.1.206, 1.1.1.236), no gene assigned.

nylon-6 oligomer degradation
- H2O + N-(6-Aminohexanoyl)-6-aminohexanoate <=> 2 Epsilcapramine in the cytosol. N-(6-Aminohexanoyl)-6-aminohexanoate amidohydrolase (EC 3.5.1.46), no gene assigned.

pyruvate fermentation to acetate and lactate I
- NAD + CoA + Pyruvate => NADH + CO2 + Acetyl-CoA in the cytosol. pyruvate:NAD+ 2-oxidoreductase (CoA-acetylating) (EC 1.2.4.1, 1.8.1.4, 2.3.1.12, 1.2.1.51), no gene assigned.

Taurine and hypotaurine metabolism
- Phosphate + Acetyl-CoA + H+ <=> CoA + Acetylphosphate in the cytosol. Acetyl-CoA:orthophosphate acetyltransferase (EC 2.3.1.8), no gene assigned.
- ADP + Acetylphosphate => ATP + Acetate + H+ in the cytosol. ATP:acetate phosphotransferase (EC 2.7.2.1, 2.7.2.15), no gene assigned.

superoxide radicals degradation
- 2 O2- => O2 + H2O2 in the cytosol. Superoxide:superoxide oxidoreductase (EC 1.15.1.1), no gene assigned.

glucose and glucose-1-phosphate degradation
- H2O + Glucose-1-phosphate => Phosphate + D-Glucose + H+ in the cytosol. D-Glucose-1-phosphate phosphohydrolase (EC 3.1.3.10), no gene assigned.

D-Alanine metabolism
- L-Alanine <=> D-Alanine in the cytosol. L-Alanine racemase (EC 5.1.1.1), no gene assigned.
- ATP + 2 D-Alanine => ADP + Phosphate + H+ + Ala-Ala in the cytosol. D-AlanineD-Alanine ligase (ADP-forming) (EC 6.3.2.4), no gene assigned.

superpathway of chorismate metabolism
- H2O + GTP => Formate + H+ + 7,8-Dihydroneopterin 3'-triphosphate in the cytosol. GTP 7,8-8,9-dihydrolase (EC 3.5.4.16), no gene assigned.

Lysine degradation
- L-Lysine + H+ => CO2 + Cadaverine in the cytosol. L-Lysine carboxy-lyase (EC 4.1.1.18), no gene assigned.
- Glycine + 4-Trimethylammoniobutanal <=> 3-Hydroxy-N6,N6,N6-trimethyl-L-lysine in the cytosol. 5,10-Methylenetetrahydrofolate:glycine hydroxymethyltransferase (EC 2.1.2.1, 4.1.2.-), no gene assigned.

S-methyl-5-thio-alpha-D-ribose 1-phosphate degradation II
- MTTL + O-Acetyl-L-homoserine => Acetate + L-Methionine + H+ in the cytosol. O-Acetyl-L-homoserine acetate-lyase (adding methanethiol) (EC 2.5.1.49, 4.2.99.10), no gene assigned.

sorbitol biosynthesis II
- D-Glucose + D-Fructose => Gluconolactone + Sorbitol in the cytosol. D-Glucose:D-fructose oxidoreductase (EC 1.1.99.28), no gene assigned.

beta-alanine biosynthesis II
- ATP + CoA + H+ + Propionate => PPi + AMP + Propionyl-CoA in the cytosol. Propanoate:CoA ligase (AMP-forming) (EC 6.2.1.17, 6.2.1.1), no gene assigned.

choline-O-sulfate degradation
- H2O + Choline sulfate => Sulfate + H+ + Choline in the cytosol. Choline sulfate sulfohydrolase (EC 3.1.6.6), no gene assigned.

Carbon fixation in photosynthetic organisms
- D-fructose-6-phosphate + Glyceraldehyde3-phosphate <=> D-Xylulose5-phosphate + D-Erythrose4-phosphate in the cytosol. D-Fructose 6-phosphate:D-glyceraldehyde-3-phosphate glycolaldehyde (EC 2.2.1.1), no gene assigned.
- Sedoheptulose 1,7-bisphosphate <=> Glycerone-phosphate + D-Erythrose4-phosphate in the cytosol. Sedoheptulose 1,7-bisphosphate D-glyceraldehyde-3-phosphate-lyase (EC 4.1.2.13), no gene assigned.

Synthesis and degradation of ketone bodies
- HMG-CoA <=> Acetyl-CoA + Acetoacetate in the cytosol. (S)-3-Hydroxy-3-methylglutaryl-CoA acetoacetate-lyase (EC 4.1.3.4), no gene assigned.

superpathway of (Kdo)2-lipid A biosynthesis
- D-Arabinose5-phosphate <=> D-Ribulose5-phosphate in the cytosol. D-Arabinose-5-phosphate ketol-isomerase (EC 5.3.1.13), no gene assigned.

succinoglycan biosynthesis
- UDP-galactose + Undecaprenylphosphate <=> UMP + alpha-D-Galactosyl-diphosphoundecaprenol in the cytosol. UDP galactose:undecaprenyl-phosphate galactose phosphotransferase (EC 2.7.8.6), no gene assigned.

sedoheptulose bisphosphate bypass
- ATP + Sedoheptulose7-phosphate => ADP + Sedoheptulose 1,7-bisphosphate in the cytosol. ATP:Sedoheptulose 7-phosphate 1-phosphotransferase (EC 2.7.1.11), no gene assigned.

homospermidine biosynthesis
- Putrescine + Spermidine <=> 1,3-Propanediamine + Homospermidine in the cytosol. Spermidine:putrescine 4-aminobutyltransferase (EC 2.5.1.45, 2.5.1.44), no gene assigned.

Retinol metabolism
- NADH + H+ + Retinal => NAD + Retinol in the cytosol. Retinol:NAD+ oxidoreductase (EC 1.1.1.105, 1.1.1.1), no gene assigned.

Caprolactam degradation
- NADH + H+ + Cyclohexanone => NAD + Hexalin in the cytosol. cyclohexanol:NAD+ oxidoreductase (EC 1.1.1.90, 1.1.1.245), no gene assigned.

L-lysine biosynthesis I
- Pyruvate + L-Aspartate4-semialdehyde => 2 H2O + H+ + Dihydrodipicolinate in the cytosol. L-Aspartate-4-semialdehyde hydro-lyase (adding pyruvate and (EC 4.2.1.52), no gene assigned.

Biosynthesis of siderophore group nonribosomal peptides
- H2O + Isochorismate => Pyruvate + 2,3-Dihydroxy-2,3-dihydrobenzoate in the cytosol. Isochorismate pyruvate-hydrolase (EC 3.3.2.1), no gene assigned.

methylglyoxal degradation VI
- NADH + H+ + D-Lactaldehyde => NAD + (R)-1,2-Propanediol in the cytosol. (R)-Propane-1,2-diol:NAD+ oxidoreductase (EC 1.1.1.77), no gene assigned.

Benzoate degradation
- H+ + 4-Carboxymuconolactone <=> CO2 + 3-oxoadipate-enol-lactone in the cytosol. 4-Carboxymuconolactone carboxy-lyase (EC 4.1.1.44), no gene assigned.

superpathway of seleno-compound metabolism
- O-Acetyl-L-serine + Selenide <=> Acetate + H+ + Selenocysteine in the cytosol. O3-Acetyl-L-serine acetate-lyase (adding hydrogen sulfide) (EC 2.5.1.47), no gene assigned.

4-hydroxyphenylacetate degradation
- H+ + 5-Carboxy-2-oxohept-3-enedioate => CO2 + 2-Oxohept-3-enedioate in the cytosol. 5-Oxopent-3-ene-1,2,5-tricarboxylate carboxy-lyase (EC 4.1.1.68), no gene assigned.

enterobacterial common antigen biosynthesis
- 2-Oxoglutarate + dTDP-4-amino-4,6-dideoxy-D-galactose => L-Glutamate + dTDP-4-oxo-6-deoxy-D-glucose in the cytosol. dTDP-4-amino-4,6-dideoxy-D-galactose:2-oxoglutarate aminotransferase (EC 2.6.1.59, 2.6.1.33), no gene assigned.
- UDP-N-acetylglucosamine + Undecaprenylphosphate <=> UMP + Undecaprenyl diphospho N-acetyl-glucosamine in the cytosol. UDP-N-acetylglucosamine:undecaprenylphosphate N-acetylglucosamine -1-phosphate transferase (EC 2.7.8.33), no gene assigned.

lactose degradation II
- H2O + 3-Ketolactose => beta-D-Glucose + 3-Keto-beta-D-galactose in the cytosol. 3-Ketolactose galactohydrolase (EC 3.2.1.23), no gene assigned.

Phenylpropanoid biosynthesis
- H2O + beta-D-Glucosyl-2-coumarinate => D-Glucose + 2-Coumarinate in the cytosol. beta-D-Glucosyl-2-coumarinate glucohydrolase (EC 3.2.1.21), no gene assigned.
- S-Adenosyl-L-methionine + 5-Hydroxyferuloyl-CoA <=> S-Adenosyl-homocysteine + H+ + Sinapoyl-CoA in the cytosol. S-adenosyl-L-methionine:caffeoyl-CoA 3-O-methyltransferase (EC 2.1.1.104), no gene assigned.

Aminobenzoate degradation
- NADPH + H+ + Chinone => NADP + Quinol in the cytosol. NADPH:p-benzoquinone oxidoreductase (EC 1.6.5.6, 1.6.5.2), no gene assigned.
- 2 H2O + Cyanobenzene <=> NH3 + Benzoate in the cytosol. Nitrile aminohydrolase (EC 3.5.5.1), no gene assigned.

Chlorocyclohexane and chlorobenzene degradation
- H2O + Chloroacetic acid <=> H+ + Cl- + Glycolate in the cytosol. Chloroacetic acid halidohydrolase (EC 3.8.1.2, 3.8.1.3), no gene assigned.

poly(ribitol phosphate) wall teichoic acid biosynthesis I (B. subtilis)
- UDP-N-acetyl-D-mannosamine + Undecaprenyl diphospho N-acetyl-glucosamine <=> UDP + N-Acetyl-beta-D-mannosaminyl-1,4-N-acetyl-D- glucosaminyldiphosphoundecaprenol in the cytosol. UDP-N-acetyl-D-mannosamine:N-acetyl-beta-D- (EC 2.4.1.187), no gene assigned.

Toluene degradation
- NADH + H+ + Benzoylsuccinyl-CoA => NAD + (Hydroxymethylphenyl)succinyl-CoA in the cytosol. (3S)-3-Hydroxyacyl-CoA:NAD+ oxidoreductase (EC 1.1.1.35), no gene assigned.

Butirosin and neomycin biosynthesis
- NADH + FMN + H+ => NAD + FMNH2 in the cytosol. FMNH2:NAD+ oxidoreductase (EC 1.5.1.29), no gene assigned.
- NADPH + FMN + H+ => NADP + FMNH2 in the cytosol. FMNH2:NADP+ oxidoreductase (EC 1.5.1.29), no gene assigned.

Biosynthesis of ansamycins
- ribose-5-phosphate + Aminofructose 6-phosphate => Sedoheptulose7-phosphate + Iminoerythrose 4-phosphate in the cytosol. sedoheptulose-7-phosphate:D-glyceraldehyde-3-phosphate (EC 2.2.1.1), no gene assigned.

Biosynthesis of vancomycin group antibiotics
- H+ + Pyridoxamine phosphate + dTDP 1-ester with (6R)-5,6-dihydro-4-hydroxy-6-methyl-5-oxo-2H-pyran <=> Pyridoxal phosphate + dTDP-3-amino-2,3,6-trideoxy-D-threo-hexopyranos-4-ulose in the cytosol. rxn04480, no gene assigned.

Naphthalene degradation
- NADH + H+ + 1-Naphthaldehyde => NAD + 1-Naphthalenemethanol in the cytosol. alcohol:NAD+ oxidoreductase (EC 1.1.1.1), no gene assigned.
- NADH + H+ + 2-Naphthaldehyde => NAD + (2-Naphthyl)methanol in the cytosol. alcohol:NAD+ oxidoreductase (EC 1.1.1.1), no gene assigned.

Metabolism of xenobiotics by cytochrome P450
- NADP + 1,2-Dihydronaphthalene-1,2-diol => NADPH + H+ + 1,2-Naphthalenediol in the cytosol. 1,2-Dihydronaphthalene-1,2-diol dehydrogenase (EC 1.3.1.20), no gene assigned.
- NADH + H+ + Chloral hydrate => H2O + NAD + Trichloroethanol in the cytosol. Trichloroethanol:NAD+ oxidoreductase (EC 1.1.1.1), no gene assigned.

Arachidonic acid metabolism
- 2 GSH + 5(S)-HPETE => H2O + Oxidized glutathione + 5-HETE in the cytosol. Glutathione: 5-HPETE oxidoreductase (EC 1.11.1.9), no gene assigned.
- 2 GSH + 15(S)-HPETE => H2O + Oxidized glutathione + 15(S)-HETE in the cytosol. Glutathione: 15-HPETE oxidoreductase (EC 1.11.1.9), no gene assigned.

colanic acid building blocks biosynthesis
- GDP-4-dehydro-D-rhamnose <=> GDP-4-keto-6-L-deoxygalactose in the cytosol. rxn04865 (EC 1.1.1.271), no gene assigned.

formaldehyde oxidation II (glutathione-dependent)
- NADP + S-(Hydroxymethyl)glutathione => NADPH + H+ + S-Formylglutathione in the cytosol. S-(hydroxymethyl)glutathione:NADP+ oxidoreductase (EC 1.1.1.284), no gene assigned.

Penicillin and cephalosporin biosynthesis
- H2O + O2 + Cephalosporin C => NH3 + H2O2 + 7-(5-Carboxyl-5-oxopentanyl)aminocephalosporinate in the cytosol. cephalosporin C:oxygen oxidoreductase (deaminating) (EC 1.4.3.3), no gene assigned.
- H2O + Penam => H+ + Penicilloic acid in the cytosol. Penicillin hydrolase (EC 3.5.2.6), no gene assigned.

long-chain fatty acid activation
- ATP + CoA + H+ + Myristic acid => PPi + AMP + Myristoyl-CoA in the cytosol. fatty-acid--CoA ligase (tetradecanoate) (EC 6.2.1.3), no gene assigned.

N-Glycan biosynthesis
- GDP-mannose + Dolichyl phosphate <=> GDP + Dolichyl phosphate D-mannose in the cytosol. GDPmannose:dolichyl-phosphate O-beta-D-mannosyltransferase (EC 2.4.1.83), no gene assigned.

S-adenosyl-L-methionine cycle I
- S-Ribosylhomocysteine => Homocysteine + 4-5-dihydroxy-2-3-pentanedione in the cytosol. S-(5-deoxy-D-ribos-5-yl)-L-homocysteine homocysteine-lyase (EC 4.4.1.21), no gene assigned.

Glycosphingolipid biosynthesis - ganglio series
- H2O + GM1 => Galactose + GM2 in the cytosol. D-Galactosyl-N-acetyl-D-galactosaminyl-(N-acetylneuraminyl)-D- (EC 3.2.1.23), no gene assigned.
- H2O + GM2 => N-Acetyl-D-chondrosamine + GM3 in the cytosol. N-Acetyl-D-galactosaminyl-(N-acetylneuraminyl)-D-galactosyl-D- (EC 3.2.1.52), no gene assigned.

Brassinosteroid biosynthesis
- Campesterol <=> Campest-4-en-3beta-ol in the cytosol. 3-oxosteroid Delta5-Delta4-isomerase (EC 5.3.3.1), no gene assigned.
- NAD + Campest-4-en-3beta-ol <=> NADH + H+ + Campest-4-en-3-one in the cytosol. 3beta-hydroxy-Delta5-steroid:NAD+ 3-oxidoreductase (EC 1.1.1.145), no gene assigned.

UREA CYCLE
- 2 ATP + NH3 + H2CO3 => 2 ADP + Phosphate + H+ + Carbamoylphosphate in the cytosol. rxn07456 (EC 6.3.5.5), no gene assigned.

Ascorbate and aldarate metabolism
- H2O + L-Galactose 1-phosphate => Phosphate + H+ + L-Galactose in the cytosol. rxn07489 (EC 3.1.3.-), no gene assigned.

Biosynthesis of unsaturated fatty acids
- NADPH + H+ + 3-Oxostearoyl-CoA => NADP + 3-Hydroxystearoyl-CoA in the cytosol. rxn07573 (EC 1.1.1.-), no gene assigned.

Styrene degradation
- NH3 + PACT => 2 H2O + H+ + Benzyl cyanide in the cytosol. phenylacetonitrile aminohydrolase (EC 3.5.5.1), no gene assigned.

superpathway of cytosolic glycolysis (plants), pyruvate dehydrogenase and TCA cycle
- NAD + CoA + 2-Oxoglutarate => NADH + CO2 + Succinyl-CoA in the cytosol. 2-Oxogluterate dehydrogenase (EC 1.2.4.2, 1.8.1.4, 2.3.1.61), no gene assigned.

superpathway of fatty acid biosynthesis II (plant)
- NADH + H+ + (2E)-Hexadecenoyl-[acp] => NAD + Palmitoyl-ACP in the cytosol. enoyl-[acyl-carrier-protein] reductase (NADH) (n-C16:0) (EC 1.3.1.9), no gene assigned.

palmitate biosynthesis I (animals and fungi)
- NADPH + H+ + (2E)-Hexadecenoyl-[acp] => NADP + Palmitoyl-ACP in the cytosol. enoyl-[acyl-carrier-protein] reductase (NADPH) (n-C16:0) (EC 1.3.1.10), no gene assigned.

superpathway of branched chain amino acid biosynthesis
- NADPH + H+ + 2-Aceto-2-hydroxybutanoate => NADP + 2,3-Dihydroxy-3-methylvalerate in the cytosol. ketol-acid reductoisomerase (2-Acetolactate) (EC 1.1.1.86), no gene assigned.

spermine and spermidine degradation I
- Acetyl-CoA + Spermidine => CoA + H+ + N1-Acetylspermidine in the cytosol. Spermidine acetyltransferase (EC 2.3.1.57), no gene assigned.

superpathway of phospholipid biosynthesis I (bacteria)
- Glycerol-3-phosphate + strcoa => CoA + 1-octadecanoyl-sn-glycerol 3-phosphate in the cytosol. stearoyl-glycerol-3-phosphate O-acyltransferase (EC 2.3.1.15), no gene assigned.

Flavone and flavonol biosynthesis
- H2O + Luteolin 7-O-[beta-D-glucuronosyl-(1->2)-beta-D-glucuronide]-4'-O-beta-D- glucuronide => Glucuronate + Luteolin 7-O-beta-D-diglucuronide in the cytosol. beta-D-glucuronoside glucuronosohydrolase (EC 3.2.1.31), no gene assigned.

Geraniol degradation
- ATP + H2CO3 + Geranoyl-CoA <=> ADP + Phosphate + H+ + Isohexenyl-glutaconyl-CoA in the cytosol. geranoyl-CoA:carbon-dioxide ligase (ADP-forming) (EC 6.4.1.5), no gene assigned.

1,5-anhydrofructose degradation
- NADPH + H+ + 1,5-Anhydro-D-fructose => NADP + 1,5-Anhydro-D-mannitol in the cytosol. 1,5-anhydro-D-mannitol:NADP+ oxidoreductase (EC 1.1.1.292), no gene assigned.

sulfide oxidation III (persulfide dioxygenase)
- H2O + O2 + S-Sulfanylglutathione => GSH + Sulfite in the cytosol. S-sulfanylglutathione:oxygen oxidoreductase (EC 1.13.11.18), no gene assigned.

ketogluconate metabolism
- NADP + L-Sorbosonate <=> NADPH + H+ + 2,5-diketo-D-gluconate in the cytosol. 2-dehydro-L-idonate:NADP+ 5-oxidoreductase (EC 1.1.1.274), no gene assigned.

ATP biosynthesis
- ADP [cytosol] + Phosphate [cytosol] + 4 H+ [extracellularC] => H2O [cytosol] + ATP [cytosol] + 3 H+ [cytosol]. ATP synthase (four protons for one ATP) (periplasm) (EC 3.6.3.14, 7.1.2.2), no gene assigned.

L-leucine degradation I
- ADP + Phosphate + Isovaleryl-CoA => ATP + CoA + Isovaleric acid in the cytosol. 4-Methyl-2-oxopentanoate:NAD+ oxidoreductase (EC 1.2.1.25), no gene assigned.